L-arginine degradation via ADI pathway in Streptomyces qinzhouensis

Class: Amino-acid degradation. Proteins placed by automatic annotation (unreviewed entries).

Sub-pathway: carbamoyl phosphate from L-arginine
Step 1 of 2: arginine deiminase (EC 3.5.3.6). Genes: arcA (FQU76_26745, A0A5B8JNY5)
  L-arginine + H2O = L-citrulline + NH4(+) [RHEA:19597]
